Organism: Rubinisphaera italica. Proteins placed by automatic annotation (unreviewed entries).

Sub-pathway: L-leucine from 3-methyl-2-oxobutanoate
Step 1 of 4: 2-isopropylmalate synthase (EC 2.3.3.13). Genes: leuA_2 (Pan54_44330, A0A5C5XLU8)
  3-methyl-2-oxobutanoate + acetyl-CoA + H2O = (2S)-2-isopropylmalate + CoA + H(+) [RHEA:21524]
Step 2 of 4: 3-isopropylmalate dehydratase (EC 4.2.1.33). Genes: leuC (Pan54_36670, A0A5C5XI90), leuD1 (Pan54_36660, A0A5C5XL92)
  (2R,3S)-3-isopropylmalate = (2S)-2-isopropylmalate [RHEA:32287]
Step 3 of 4: 3-isopropylmalate dehydrogenase (EC 1.1.1.85). Genes: leuB (Pan54_48530, A0A5C5XQT6)
  (2R,3S)-3-isopropylmalate + NAD(+) = 4-methyl-2-oxopentanoate + CO2 + NADH [RHEA:32271]
Step 4 of 4: branched-chain-amino-acid transaminase (EC 2.6.1.42). Genes: ilvE_2 (Pan54_37240, A0A5C5XKR0)
  L-valine + 2-oxoglutarate = 3-methyl-2-oxobutanoate + L-glutamate [RHEA:24813]
  L-leucine + 2-oxoglutarate = 4-methyl-2-oxopentanoate + L-glutamate [RHEA:18321]
  L-isoleucine + 2-oxoglutarate = (S)-3-methyl-2-oxopentanoate + L-glutamate [RHEA:24801]

Pathway: L-leucine biosynthesis (amino-acid biosynthesis) in Rubinisphaera italica.
